L-serine biosynthesis in Fusarium poae

Class: Amino-acid biosynthesis. Proteins placed by automatic annotation (unreviewed entries).

Sub-pathway: L-serine from 3-phospho-D-glycerate
Step 1 of 3: phosphoglycerate dehydrogenase (EC 1.1.1.95). Genes: FPOA_11305 (A0A1B8AGI5)
  (2R)-3-phosphoglycerate + NAD(+) = 3-phosphooxypyruvate + NADH + H(+) [RHEA:12641]
Step 1 of 3: phosphoglycerate dehydrogenase (EC 1.1.1.95); 2-oxoglutarate reductase (EC 1.1.1.399). Genes: FPOA_10442 (A0A1B8AE16)
  (2R)-3-phosphoglycerate + NAD(+) = 3-phosphooxypyruvate + NADH + H(+) [RHEA:12641]
  (R)-2-hydroxyglutarate + NAD(+) = 2-oxoglutarate + NADH + H(+) [RHEA:49612]
Step 2 of 3: phosphoserine transaminase (EC 2.6.1.52). Genes: FPOA_07647 (A0A1B8AL44)
  O-phospho-L-serine + 2-oxoglutarate = 3-phosphooxypyruvate + L-glutamate [RHEA:14329]
  4-(phosphooxy)-L-threonine + 2-oxoglutarate = (R)-3-hydroxy-2-oxo-4-phosphooxybutanoate + L-glutamate [RHEA:16573]

Not placed at a step:
Other members. Genes: FPOA_04192 (A0A1B8AT01)
